Organism: [Haemophilus] ducreyi 35000HP. Proteins placed by automatic annotation (unreviewed entries).

Sub-pathway: AMP from IMP
Step 2 of 2: adenylosuccinate lyase (EC 4.3.2.2). Genes: purB (HD_1649, Q7VL36)
  (2S)-2-[5-amino-1-(5-phospho-beta-D-ribosyl)imidazole-4-carboxamido]succinate = 5-amino-1-(5-phospho-beta-D-ribosyl)imidazole-4-carboxamide + fumarate [RHEA:23920]
  N(6)-(1,2-dicarboxyethyl)-AMP = fumarate + AMP [RHEA:16853]

Pathway: AMP biosynthesis via de novo pathway (purine metabolism) in [Haemophilus] ducreyi 35000HP.
